One subsystem of 263819.5 (emmamglass/ProbioticsAndWomensHealth), a genome-scale metabolic model of Yersinia aleksiciae: 11 reactions and 12 genes.
The model file names no subsystems; reactions are grouped by the subsystem or pathway that their identifiers have in BiGG, VMH, KEGG or MetaCyc, so a group may be only a fragment of its pathway.
Gene identifiers with a prefix, such as yak:ACZ76_02620, appear to be sequence matches in KEGG and can belong to other species.

1. 4-Hydroxybenzoate Carboxy-Lyase (Phenol-Forming), EC 4.1.1.61
   4-Hydroxybenzoate + H+ → Phenol + CO2  (cytosol)
   Genes: yak:ACZ76_02620

2. 3-hydroxy-5-oxohexanoyl-CoA:acetate CoA-transferase, EC 2.8.3.-, 2.8.3.8
   3-Hydroxy-5-oxohexanoate + Acetyl-CoA ⇌ 3-Hydroxy-5-oxohexanoyl-CoA + Acetate  (cytosol)
   Genes: yak:ACZ76_17785

3. rxn07541, EC 1.7.1.-
   o-Nitrobenzoate + 2 NADPH + 2 H+ ⇌ o-Hydroxylaminobenzoate + H2O + 2 NADP  (cytosol)
   Genes: ag:BAF56676

4. Benzoyl phosphate phosphohydrolase, EC 3.6.1.7
   Benzoyl phosphate + H2O → Benzoate + Phosphate + H+  (cytosol)
   Genes: pecq:AD017_30410 or yak:ACZ76_16775

5. Nitrile aminohydrolase, EC 3.5.5.1
   Cyanobenzene + 2 H2O ⇌ NH3 + Benzoate  (cytosol)
   Genes: pat:Patl_0189

6. vanillin:NAD oxidoreductase, EC 1.2.1.67
   Vanillin + H2O + NAD ⇌ NADH + 2 H+ + Vanillate  (cytosol)
   Genes: phr:C6569_00880 or pstg:E8M01_18255

7. vanillate:oxygen oxidoreductase (demethylating), EC 1.14.13.82
   Vanillate + NADH + O2 + H+ → Protocatechuate + H2O + NAD + Formaldehyde  (cytosol)
   Genes: lcp:LC55x_5412

8. Acylamide aminohydrolase, EC 3.5.1.4
   Benzamide + H2O → NH3 + Benzoate  (cytosol)
   Genes: lagg:B0E33_10030

9. 4-Hydroxybenzoylformate carboxy-lyase, EC 4.1.1.7
   4-Hydroxybenzoylformate + H+ → p-Hydroxybenzaldehyde + CO2  (cytosol)
   Genes: psil:PMA3_26260

10. (S)-2-Hydroxy-2-Phenylacetate:Acceptor 2-Oxidoreductase, EC 1.1.99.31
   (S)-Mandelate + FMN ⇌ FMNH2 + Benzoylformate  (cytosol)
   Genes: bhm:D558_0941

11. Benzoylformate Carboxy-Lyase (Benzaldehyde-Forming), EC 4.1.1.7
   Benzoylformate + H+ → Benzaldehyde + CO2  (cytosol)
   Genes: psil:PMA3_26260

Genes: lcp:LC55x_5412, yak:ACZ76_02620, yak:ACZ76_17785, ag:BAF56676, pecq:AD017_30410, yak:ACZ76_16775, phr:C6569_00880, pstg:E8M01_18255, lagg:B0E33_10030, psil:PMA3_26260, pat:Patl_0189, bhm:D558_0941

Subsystem: Aminobenzoate degradation